MapMan bin: Redox homeostasis > ascorbate-based redox regulation > dehydroascorbate reductase (DHAR)
Species: Lolium perenne
Database: MapMan bin assignment (PLAZA 5.0)
Identifier: 10.5.3
Parent bin: Redox homeostasis > ascorbate-based redox regulation

Genes assigned to this bin (3):
- V3.Lp_chr1_0G1322
- V3.Lp_chr6_0G11474
- V3.Lp_chr7_0.1G2380
